Iron uptake and transport in root vascular system

Organism: Saccharum spontaneum
Source: Plant Reactome R-SSP-9025727; GO: iron ion transport (GO:0006826)

Inferred computationally, by protein orthology, from the curated rice pathway; names of forms and residue numbers follow that pathway's proteins.

Parent pathway: Response to iron deficiency

Steps (the source gives no order; links and order are inferred where one step's product is used by another), forming a cycle whose starting point here is arbitrary:

Step 1: Fe(III)-DMA influx through YSL15 membrane transporter
Fe(III)-DMA [extracellular region] -> Fe(III)-DMA [cytosol]
Where:
  Fe(III)-DMA = complex of 2'-deoxymugineic acid, Fe3+
Leads to: step 2

Step 2: Export of Fe(III)-DMA from xylem cell to extracellular space
Fe(III)-DMA [cytosol] -> Fe(III)-DMA [extracellular region]
Leads to: step 1, step 3, step 4

Step 3: Fe(III)-DMA influx through YSL16 membrane transporter
Fe(III)-DMA [extracellular region] -> Fe(III)-DMA [cytosol]
Enzyme or catalyst: Homologues of YSL16 [plasma membrane], iron chelate transmembrane transporter activity
Where:
  Homologues of YSL16 = any of Sspon.05G0006140-2B, Sspon.05G0006140-3C, Sspon.05G0006140-1P, Sspon.05G0006140-1A
Leads to: step 2

Step 4: Import of Fe(III)-DMA from extracellular space to phloem cell
Fe(III)-DMA [extracellular region] -> Fe(III)-DMA [cytosol]
Leads to: step 2

Step 5: Fe(II) influx through IRT1 membrane transporter
Fe2+ [extracellular region] -> Fe2+ [cytosol]

Step 6: Fe(II) influx through IRT2 membrane transporter
Fe2+ [extracellular region] -> Fe2+ [cytosol]
Enzyme or catalyst: Homologues of IRT1 [plasma membrane], zinc ion transmembrane transporter activity
Where:
  Homologues of IRT1 = any of Sspon.01G0024910-1A, Sspon.01G0024910-2C, Sspon.01G0024180-1A, Sspon.01G0024180-2C

Step 7: Fe(II) influx through NRAMP1 membrane transporter
Fe2+ [extracellular region] -> Fe2+ [cytosol]
Enzyme or catalyst: Homologues of NRAMP1 [plasma membrane], iron ion transmembrane transporter activity
Where:
  Homologues of NRAMP1 = any of Sspon.02G0057810-1D, Sspon.02G0021260-1A

Step 8: Export of Fe(II) from xylem cell to extracellular space
Fe2+ [cytosol] -> Fe2+ [extracellular region]

Step 9: Import of Fe(II) from extracellular space to phloem cell
Fe2+ [extracellular region] -> Fe2+ [cytosol]
Enzyme or catalyst: Homologues of IRT1 [plasma membrane], zinc ion transmembrane transporter activity

Step 10: DMA efflux mediated by TOM2
2'-deoxymugineic acid [cytosol] -> 2'-deoxymugineic acid [extracellular region]
Enzyme or catalyst: Homologues of TOM2 [plasma membrane], transmembrane transporter activity
Where:
  Homologues of TOM2 = any of Sspon.05G0020170-2B, Sspon.05G0020170-1A
Follows, from another pathway: Synthesis of DMA (in Mugineic acid biosynthesis)

Genes (12): Sspon.01G0024180-1A, Sspon.01G0024180-2C, Sspon.01G0024910-1A, Sspon.01G0024910-2C, Sspon.02G0021260-1A, Sspon.02G0057810-1D, Sspon.05G0006140-1A, Sspon.05G0006140-1P, Sspon.05G0006140-2B, Sspon.05G0006140-3C, Sspon.05G0020170-1A, Sspon.05G0020170-2B